Organism: Xenopus tropicalis

Receptors in cell-cell communication lists:
1. [this ligand]: listed by ConnectomeDB2025; inferred from the human pair; PMID 29742438
2. cdh8: listed by ConnectomeDB2025; inferred from the human pair; PMID 29742438

Ligand: cdh11